7-cyano-7-deazaguanine biosynthesis in Victivallis lenta

Class: Purine metabolism. Proteins placed by automatic annotation (unreviewed entries).

Member: 6-carboxytetrahydropterin synthase (EC 4.1.2.50). Genes: queD (FYJ85_00450, A0A844FWE4), FYJ85_20510 (A0A844G8A4)
  7,8-dihydroneopterin 3'-triphosphate + H2O = 6-carboxy-5,6,7,8-tetrahydropterin + triphosphate + acetaldehyde + 2 H(+) [RHEA:27966]
Member: 7-carboxy-7-deazaguanine synthase (EC 4.3.99.3). Genes: queE (FYJ85_00455, A0A844FYS4)
  6-carboxy-5,6,7,8-tetrahydropterin + H(+) = 7-carboxy-7-carbaguanine + NH4(+) [RHEA:27974]
Member: 7-cyano-7-deazaguanine synthase (EC 6.3.4.20). Genes: queC (FYJ85_05305, A0A844G1C3)
  7-carboxy-7-carbaguanine + NH4(+) + 2 ATP = 7-cyano-7-carbaguanine + 2 AMP + 2 diphosphate + 2 H(+) [RHEA:27982]
